Fatty acid biosynthesis in Hymenobacter rigui

Class: Lipid metabolism. Proteins placed by automatic annotation (unreviewed entries).

Member: beta-ketoacyl-[acyl-carrier-protein] synthase III (EC 2.3.1.180). Genes: fabH (EI291_19255, A0A3R9NEC7), fabH (EI291_06655, A0A3R9Q0I6)
  malonyl-[ACP] + acetyl-CoA + H(+) = 3-oxobutanoyl-[ACP] + CO2 + CoA [RHEA:12080]
Member: 3-oxoacyl-[acyl-carrier-protein] reductase (EC 1.1.1.100). Genes: fabG (EI291_22055, A0A428KA14)
  a (3R)-hydroxyacyl-[ACP] + NADP(+) = a 3-oxoacyl-[ACP] + NADPH + H(+) [RHEA:17397]
Member: beta-ketoacyl-[acyl-carrier-protein] synthase I (EC 2.3.1.41); beta-ketoacyl-[acyl-carrier-protein] synthase II (EC 2.3.1.179). Genes: fabF (EI291_12145, A0A3R9NJD5)
  a fatty acyl-[ACP] + malonyl-[ACP] + H(+) = a 3-oxoacyl-[ACP] + holo-[ACP] + CO2 [RHEA:22836]
  (9Z)-hexadecenoyl-[ACP] + malonyl-[ACP] + H(+) = 3-oxo-(11Z)-octadecenoyl-[ACP] + holo-[ACP] + CO2 [RHEA:55040]
Other members. Genes: acpP (EI291_12150, A0A428KPU3), accB (EI291_06665, A0A428KUW4)
